RAB11B: predicted functional interactions
Reactome functional interaction network. Organism: Homo sapiens.

RAB11B has a predicted functional interaction (classifier score) with ARF1 (0.92), GDI1 (0.92), GDI2 (0.92), MYO5B (0.92), RAB11A (0.96), RAB11FIP2 (0.93), RAB11FIP5 (0.93), RAB1A (0.97), RAB1B (0.95), RAB25 (0.93), RAB3B (0.93), RAB3IP (0.89), RAB5A (0.95), RAB5B (0.95), RAB5C (0.95), RAB6A (0.93), RAB7A (0.92), RAB8A (0.95), RHOA (0.89), RHOF (0.89), STX12 (0.89).